Organism: Colletotrichum chlorophyti. Proteins placed by automatic annotation (unreviewed entries).

Member: tRNA 4-demethylwyosine synthase (AdoMet-dependent) (EC 4.1.3.44). Genes: CCHL11_00370 (A0A1Q8RU59)
  N(1)-methylguanosine(37) in tRNA(Phe) + pyruvate + S-adenosyl-L-methionine = 4-demethylwyosine(37) in tRNA(Phe) + 5'-deoxyadenosine + L-methionine + CO2 + H2O [RHEA:36347]
Member: tRNA(Phe) (4-demethylwyosine(37)-C(7)) aminocarboxypropyltransferase (EC 2.5.1.114). Genes: CCHL11_01398 (A0A1Q8RYH2)
  4-demethylwyosine(37) in tRNA(Phe) + S-adenosyl-L-methionine = 4-demethyl-7-[(3S)-3-amino-3-carboxypropyl]wyosine(37) in tRNA(Phe) + S-methyl-5'-thioadenosine + H(+) [RHEA:36355]
Member: tRNA(Phe) {7-[3-amino-3-(methoxycarbonyl)propyl]wyosine(37)-N}-methoxycarbonyltransferase (EC 2.3.1.231); tRNA(Phe) [7-(3-amino-3-carboxypropyl)wyosine(37)-O]-methyltransferase (EC 2.1.1.290). Genes: CCHL11_01659 (A0A1Q8RY13)
  7-[(3S)-(3-amino-3-methoxycarbonyl)propyl]wyosine(37) in tRNA(Phe) + S-adenosyl-L-methionine + CO2 = wybutosine(37) in tRNA(Phe) + S-adenosyl-L-homocysteine + 2 H(+) [RHEA:37119]
  7-[(3S)-3-amino-3-carboxypropyl]wyosine(37) in tRNA(Phe) + S-adenosyl-L-methionine = 7-[(3S)-(3-amino-3-methoxycarbonyl)propyl]wyosine(37) in tRNA(Phe) + S-adenosyl-L-homocysteine [RHEA:36903]

Pathway: wybutosine-tRNA(Phe) biosynthesis (trna modification) in Colletotrichum chlorophyti.
